Pathway: Teichoic acid biosynthesis - Streptomyces ficellus
KEGG pathway sfic00552
Organism: Streptomyces ficellus (Prokaryotes > Bacteria > Actinomycetota > Streptomyces)
Derived from the reference map by orthology, which does not show that the pathway is active here.
Class: Metabolism > Glycan biosynthesis and metabolism

Teichoic acids (TAs) are a class of cell surface glycopolymers found in the cell wall of Gram-positive bacteria. They are anionic polymers consisting of glycerol phosphate (GroP) or ribitol phosphate (RboP) repeat units linked by phosphodiester bonds. There are two types of teichoic acids: wall teichoic acid (WTA), which is attached to peptidoglycan by a disaccharide linkage unit, and lipoteichoic acid (LTA), which is attached to the plasma membrane by the Glc-DAG anchor. The repat units of both WTA and LTA may further be modified by glycosyl residues and/or D-alanine esters, generating structural variations.

[Reactions]
- di-trans,poly-cis-Undecaprenyl diphosphate => di-trans,poly-cis-Undecaprenyl phosphate. di-trans,poly-cis-Undecaprenyl diphosphate + H2O <=> di-trans,poly-cis-Undecaprenyl phosphate + Orthophosphate (R05627, EC 3.6.1.27). Catalysed by undecaprenyl-diphosphatase: EIZ62_28570; undecaprenyl-diphosphatase: EIZ62_17465.
- UDP-N-acetyl-D-glucosamine + di-trans,poly-cis-Undecaprenyl phosphate => N-Acetyl-alpha-D-glucosaminyl-diphospho-ditrans,octacis-undecaprenol. UDP-N-acetyl-D-glucosamine + di-trans,poly-cis-Undecaprenyl phosphate <=> N-Acetyl-alpha-D-glucosaminyl-diphospho-ditrans,octacis-undecaprenol + UMP (R12859, EC 2.7.8.33). Catalysed by UDP-GlcNAc:undecaprenyl-phosphate/decaprenyl-phosphate GlcNAc-1-phosphate transferase: EIZ62_09800.
- CDP-glycerol + 4-O-[(2R)-1-Glycerophospho]-N-acetyl-beta-D-mannosaminyl-(1->4)-N-acetyl-alpha-D-glucosaminyl-diphospho-ditrans,octacis-undecaprenol => PolyGroP-WTA. n CDP-glycerol + 4-O-[(2R)-1-Glycerophospho]-N-acetyl-beta-D-mannosaminyl-(1->4)-N-acetyl-alpha-D-glucosaminyl-diphospho-ditrans,octacis-undecaprenol <=> n CMP + PolyGroP-WTA (R12861, EC 2.7.8.12). Catalysed by CDP-glycerol glycerophosphotransferase: EIZ62_20485.

[Compounds on the reference map, across all species]
UDP-N-acetyl-alpha-D-glucosamine; Choline; D-Alanine; CDP-choline; Phosphatidylglycerol; CDP-glycerol; Choline phosphate; 1,2-Diacyl-sn-glycerol; CDP-ribitol; di-trans,poly-cis-Undecaprenyl diphosphate; UDP-2-acetamido-4-dehydro-2,6-dideoxyglucose; di-trans,poly-cis-Undecaprenyl phosphate; N-Acetyl-beta-D-mannosaminyl-(1->4)-N-acetyl-alpha-D-glucosaminyl-diphospho-ditrans,octacis-undecaprenol; UDP-D-glucose; UDP-D-galactose; UDP-N-acetyl-D-glucosamine; UDP-N-acetyl-D-galactosamine; UDP-N-acetyl-D-mannosamine; beta-GlcNAc-P-undecaprenol; N-Acetyl-alpha-D-glucosaminyl-diphospho-ditrans,octacis-undecaprenol; 4-O-[(2R)-1-Glycerophospho]-N-acetyl-beta-D-mannosaminyl-(1->4)-N-acetyl-alpha-D-glucosaminyl-diphospho-ditrans,octacis-undecaprenol; PolyGroP-WTA; alpha-Glycosylated WTA; Und-PP-GlcNAc-ManNAc-GroP-RboP; PolyRboP-WTA; beta-Glycosylated WTA; (Ala)1 (Glc)1 (GlcNAc)1 (Gro)1 (ManNAc)1 (Rib-ol)2 (*)1 (P)3 (PP-Und)1; (GlcNAc)1 (Gro)2 (ManNAc)1 (P)2 (PP-Und)1; (GlcNAc)1 (Gro)2 (ManNAc)1 (Rib-ol)1 (*)1 (P)3 (PP-Und)1; alpha-O-GlcNAcylated WTA; (Ala)1 (GlcNAc)2 (Gro)2 (ManNAc)1 (Rib-ol)1 (*)1 (P)3 (PP-Und)1; beta-O-GlcNAcylated WTA; (Ala)1 (GlcNAc)2 (Gro)2 (ManNAc)1 (Rib-ol)1 (*)1 (P)3 (PP-Und)1; (GlcNAc)2 (Gro)2 (ManNAc)1 (Rib-ol)1 (*)1 (P)3 (PP-Und)1; (Ala)1 (GlcNAc)2 (Gro)2 (ManNAc)1 (Rib-ol)1 (*)1 (P)3 (PP-Und)1; (Ala)1 (Glc)1 (GlcNAc)1 (Gro)2 (ManNAc)1 (*)1 (P)2 (PP-Und)1; beta-Glc-DAG; Glc2-DAG; GroP-Glc2DAG; Polyglycerolphosphate lipoteichoic acid; (DAG)1 (Glc)2 (GlcNAc)1 (Gro)2 (*)1 (P)2; (Ala)1 (DAG)1 (Glc)2 (GlcNAc)1 (Gro)2 (*)1 (P)2; alpha-Glc-DAG; GalGlc-DAG; GroP-Gal-Glc-DAG; Polyglycerolphosphate lipoteichoic acid; Und-P-Gal; (DAG)1 (Gal)2 (Glc)1 (Gro)2 (*)1 (P)2; (Ala)1 (DAG)1 (Gal)2 (Glc)1 (Gro)2 (*)1 (P)2; UDP-AATGal; (FucNAc4N)1 (PP-Und)1; (FucNAc4N)1 (Glc)1 (PP-Und)1; (FucNAc4N)1 (Glc)1 (Rib-ol)1 (P)1 (PP-Und)1; (FucNAc4N)1 (GalNAc)1 (Glc)1 (Rib-ol)1 (P)1 (PP-Und)1; (FucNAc4N)1 (GalNAc)2 (Glc)1 (Rib-ol)1 (P)1 (PP-Und)1; (Cho)1 (FucNAc4N)1 (GalNAc)2 (Glc)1 (Rib-ol)1 (P)2 (PP-Und)1; (Cho)2 (FucNAc4N)1 (GalNAc)2 (Glc)1 (Rib-ol)1 (P)3 (PP-Und)1; (Cho)4 (FucNAc4N)2 (GalNAc)4 (Glc)2 (Rib-ol)2 (*)1 (P)6 (PP-Und)1; (Cho)4 (DAG)1 (FucNAc4N)2 (GalNAc)4 (Glc)3 (Rib-ol)2 (*)1 (P)6

[Related pathways]
- Glycerolipid metabolism; Terpenoid backbone biosynthesis
